L-serine biosynthesis in Antarcticibacterium flavum

Class: Amino-acid biosynthesis. Proteins placed by automatic annotation (unreviewed entries).

Sub-pathway: L-serine from 3-phospho-D-glycerate
Step 1 of 3: phosphoglycerate dehydrogenase (EC 1.1.1.95); 2-oxoglutarate reductase (EC 1.1.1.399). Genes: serA (FHG64_03690, A0A5B7WZT4)
  (2R)-3-phosphoglycerate + NAD(+) = 3-phosphooxypyruvate + NADH + H(+) [RHEA:12641]
  (R)-2-hydroxyglutarate + NAD(+) = 2-oxoglutarate + NADH + H(+) [RHEA:49612]
Step 2 of 3: phosphoserine transaminase (EC 2.6.1.52). Genes: serC (FHG64_18890, A0A5B7X9H2)
  O-phospho-L-serine + 2-oxoglutarate = 3-phosphooxypyruvate + L-glutamate [RHEA:14329]
  4-(phosphooxy)-L-threonine + 2-oxoglutarate = (R)-3-hydroxy-2-oxo-4-phosphooxybutanoate + L-glutamate [RHEA:16573]
